Organism: Oryza sativa Japonica Group
Source: PlantRegMap

Genes with the motif in their promoter (139):
LOC_Os01g02884, LOC_Os01g07700, LOC_Os01g12200, LOC_Os01g12550, LOC_Os01g24320, LOC_Os01g24920, LOC_Os01g25010, LOC_Os01g45650, LOC_Os01g47190, LOC_Os01g50460, LOC_Os01g52650, LOC_Os01g54890, LOC_Os01g56670, LOC_Os01g58459, LOC_Os01g66920, LOC_Os02g03500, LOC_Os02g03510, LOC_Os02g04090, LOC_Os02g06010, LOC_Os02g07320, LOC_Os02g08490, LOC_Os02g09480, LOC_Os02g13800, LOC_Os02g18540, LOC_Os02g19230,
LOC_Os02g21190, LOC_Os02g34250, LOC_Os02g38970, LOC_Os02g39050, LOC_Os02g40880, LOC_Os02g42670, LOC_Os02g44500, LOC_Os02g45850, LOC_Os02g55180, LOC_Os03g04950, LOC_Os03g06370, LOC_Os03g15770, LOC_Os03g18300, LOC_Os03g18729, LOC_Os03g25310, LOC_Os03g25314, LOC_Os03g29360, LOC_Os03g37940, LOC_Os03g46250, LOC_Os03g47480, LOC_Os03g53640, LOC_Os03g55920, LOC_Os03g56784, LOC_Os03g57240, LOC_Os03g57540,
LOC_Os03g57808, LOC_Os03g58810, LOC_Os03g62730, LOC_Os04g05930, LOC_Os04g14990, LOC_Os04g22160, LOC_Os04g22480, LOC_Os04g28310, LOC_Os04g33330, LOC_Os04g35820, LOC_Os04g38580, LOC_Os04g46444, LOC_Os04g48930, LOC_Os04g53290, LOC_Os04g55555, LOC_Os04g56130, LOC_Os04g56360, LOC_Os04g56540, LOC_Os05g02130, LOC_Os05g02754, LOC_Os05g13840, LOC_Os05g26040, LOC_Os05g31160, LOC_Os05g34330, LOC_Os05g35390,
LOC_Os05g39540, LOC_Os05g45020, LOC_Os05g46300, LOC_Os05g49020, LOC_Os06g10830, LOC_Os06g14080, LOC_Os06g14240, LOC_Os06g16820, LOC_Os06g23750, LOC_Os06g36910, LOC_Os06g40500, LOC_Os06g45540, LOC_Os07g24220, LOC_Os07g27330, LOC_Os07g31220, LOC_Os07g32412, LOC_Os07g32640, LOC_Os07g35610, LOC_Os07g38900, LOC_Os07g45590, LOC_Os07g48130, LOC_Os07g49280, LOC_Os08g09810, LOC_Os08g16250, LOC_Os08g24790,
LOC_Os08g25670, LOC_Os08g30040, LOC_Os08g35400, LOC_Os08g37010, LOC_Os08g37960, LOC_Os08g40790, LOC_Os08g43270, LOC_Os08g44200, LOC_Os09g04050, LOC_Os09g15700, LOC_Os09g19550, LOC_Os09g20620, LOC_Os09g25890, LOC_Os09g27140, LOC_Os09g28230, LOC_Os09g29200, LOC_Os09g29300, LOC_Os09g33870, LOC_Os10g04050, LOC_Os10g04260, LOC_Os10g06950, LOC_Os10g08022, LOC_Os10g25680, LOC_Os10g30430, LOC_Os10g35290,
LOC_Os10g35470, LOC_Os10g36680, LOC_Os10g42570, LOC_Os11g18100, LOC_Os11g30290, LOC_Os11g37610, LOC_Os11g45590, LOC_Os12g01620, LOC_Os12g05040, LOC_Os12g05310, LOC_Os12g07700, LOC_Os12g08760, LOC_Os12g38550, LOC_Os12g38850

Regulon: LOC_Os03g61760 targets
